L-serine biosynthesis in Flavisolibacter tropicus

Class: Amino-acid biosynthesis. Proteins placed by automatic annotation (unreviewed entries).

Sub-pathway: L-serine from 3-phospho-D-glycerate
Step 1 of 3: phosphoglycerate dehydrogenase (EC 1.1.1.95); 2-oxoglutarate reductase (EC 1.1.1.399). Genes: SY85_02565 (A0A172TR38)
  (2R)-3-phosphoglycerate + NAD(+) = 3-phosphooxypyruvate + NADH + H(+) [RHEA:12641]
  (R)-2-hydroxyglutarate + NAD(+) = 2-oxoglutarate + NADH + H(+) [RHEA:49612]
Step 2 of 3: phosphoserine transaminase (EC 2.6.1.52). Genes: serC (SY85_18455, A0A172U2I2)
  O-phospho-L-serine + 2-oxoglutarate = 3-phosphooxypyruvate + L-glutamate [RHEA:14329]
  4-(phosphooxy)-L-threonine + 2-oxoglutarate = (R)-3-hydroxy-2-oxo-4-phosphooxybutanoate + L-glutamate [RHEA:16573]
